A KEGG organism pathway
Organism: Streptomyces ambofaciens (Prokaryotes > Bacteria > Actinomycetota > Streptomyces)
Projected from a reference pathway through KEGG orthologs, so not all of it need apply to this organism.

Reactions:
* Squalene <=> Diploptene (R07322, EC 5.4.99.17). Catalysed by squalene-hopene/tetraprenyl-beta-curcumene cyclase: shc (SAM23877_6414).
* Squalene => Diplopterol. Squalene + H2O <=> Diplopterol (R07323, EC 4.2.1.129). Catalysed by squalene-hopene/tetraprenyl-beta-curcumene cyclase: shc.
* trans,trans-Farnesyl diphosphate => (1E,4S,5E,7R)-Germacra-1(10),5-dien-11-ol. trans,trans-Farnesyl diphosphate + H2O <=> (1E,4S,5E,7R)-Germacra-1(10),5-dien-11-ol + Diphosphate (R07647, EC 4.2.3.22). Catalysed by germacradienol/geosmin synthase: cyc (SAM23877_5788).
* (1E,4S,5E,7R)-Germacra-1(10),5-dien-11-ol => Geosmin. (1E,4S,5E,7R)-Germacra-1(10),5-dien-11-ol + H2O <=> Geosmin + Acetone (R09487, EC 4.1.99.16). Catalysed by germacradienol/geosmin synthase: cyc.
* trans,trans-Farnesyl diphosphate => (-)-Germacrene D. trans,trans-Farnesyl diphosphate <=> (-)-Germacrene D + Diphosphate (R07648, EC 4.2.3.75). Catalysed by germacradienol/geosmin synthase: cyc.
* trans,trans-Farnesyl diphosphate => (+)-epi-Isozizaene. trans,trans-Farnesyl diphosphate <=> (+)-epi-Isozizaene + Diphosphate (R07830, EC 4.2.3.37). Catalysed by epi-isozizaene synthase: cyc (SAM23877_5010).
* (+)-epi-Isozizaene => (5S)-Albaflavenol. (+)-epi-Isozizaene + 2 Reduced [2Fe-2S] ferredoxin + 2 H+ + Oxygen <=> (5S)-Albaflavenol + 2 Oxidized [2Fe-2S] ferredoxin + H2O (R08851, EC 1.14.15.39). Catalysed by epi-isozizaene 5-monooxygenase / beta-farnesene synthase: SAM23877_5011.
* (5S)-Albaflavenol => Albaflavenone. (5S)-Albaflavenol + 2 Reduced [2Fe-2S] ferredoxin + 2 H+ + Oxygen <=> Albaflavenone + 2 Oxidized [2Fe-2S] ferredoxin + 2 H2O (R08852, EC 1.14.15.39). Catalysed by epi-isozizaene 5-monooxygenase / beta-farnesene synthase: SAM23877_5011.
* (5S)-Albaflavenol => Albaflavenone. (5R)-Albaflavenol + 2 Reduced [2Fe-2S] ferredoxin + 2 H+ + Oxygen <=> Albaflavenone + 2 Oxidized [2Fe-2S] ferredoxin + 2 H2O (R08854, EC 1.14.15.39). Catalysed by epi-isozizaene 5-monooxygenase / beta-farnesene synthase: SAM23877_5011.
* (+)-epi-Isozizaene => (5S)-Albaflavenol. (+)-epi-Isozizaene + 2 Reduced [2Fe-2S] ferredoxin + 2 H+ + Oxygen <=> (5R)-Albaflavenol + 2 Oxidized [2Fe-2S] ferredoxin + H2O (R08853, EC 1.14.15.39). Catalysed by epi-isozizaene 5-monooxygenase / beta-farnesene synthase: SAM23877_5011.
* trans,trans-Farnesyl diphosphate => beta-Farnesene. trans,trans-Farnesyl diphosphate <=> beta-Farnesene + Diphosphate (R08695, EC 4.2.3.47). Catalysed by epi-isozizaene 5-monooxygenase / beta-farnesene synthase: SAM23877_5011.

This pathway is Sesquiterpenoid and triterpenoid biosynthesis - Streptomyces ambofaciens.
KEGG pathway samb00909
Class: Metabolism > Metabolism of terpenoids and polyketides
